A KEGG organism pathway
Organism: Paraoerskovia sediminicola (Prokaryotes > Bacteria > Actinomycetota > Paraoerskovia)
Derived from the reference map by orthology, which does not show that the pathway is active here.

Reactions:
  1D-myo-Inositol 3-phosphate => myo-Inositol. 1D-myo-Inositol 3-phosphate + H2O <=> myo-Inositol + Orthophosphate (R01187, EC 3.1.3.25). Catalysed by myo-inositol-1(or 4)-monophosphatase: GCM125_26690.
  Inositol 1-phosphate => myo-Inositol. Inositol 1-phosphate + H2O <=> myo-Inositol + Orthophosphate (R01185, EC 3.1.3.25). Catalysed by myo-inositol-1(or 4)-monophosphatase: GCM125_26690.
  2,4,6/3,5-Pentahydroxycyclohexanone <=> 3D-3,5/4-Trihydroxycyclohexane-1,2-dione. 2,4,6/3,5-Pentahydroxycyclohexanone <=> 3D-3,5/4-Trihydroxycyclohexane-1,2-dione + H2O (R02782, EC 4.2.1.44). Catalysed by inosose dehydratase: iolE (GCM125_14000).
  3-Oxopropanoate => Acetyl-CoA. 3-Oxopropanoate + CoA + NAD+ <=> Acetyl-CoA + CO2 + NADH + H+ (R00705, EC 1.2.1.18, 1.2.1.27). Catalysed by malonate-semialdehyde dehydrogenase (acetylating) / methylmalonate-semialdehyde dehydrogenase: GCM125_14060.
  3-Oxopropanoate => Acetyl-CoA. 3-Oxopropanoate + CoA + NADP+ <=> Acetyl-CoA + CO2 + NADPH + H+ (R00706, EC 1.2.1.18). Catalysed by malonate-semialdehyde dehydrogenase (acetylating) / methylmalonate-semialdehyde dehydrogenase: GCM125_14060.
  Glycerone phosphate => D-Glyceraldehyde 3-phosphate. D-Glyceraldehyde 3-phosphate <=> Glycerone phosphate (R01015, EC 5.3.1.1). Catalysed by triosephosphate isomerase (TIM): tpiA (GCM125_28720).
  myo-Inositol 4-phosphate => myo-Inositol. myo-Inositol 4-phosphate + H2O <=> myo-Inositol + Orthophosphate (R01186, EC 3.1.3.25). Catalysed by myo-inositol-1(or 4)-monophosphatase: GCM125_26690.
  D-Glucose 6-phosphate <=> 1D-myo-Inositol 3-phosphate (R07324, EC 5.5.1.4). Catalysed by myo-inositol-1-phosphate synthase: ino1 (GCM125_13300).

Name of this pathway: Inositol phosphate metabolism - Paraoerskovia sediminicola
KEGG pathway psek00562
Class: Metabolism > Carbohydrate metabolism
